Urate degradation in Litorivita pollutaquae

Class: Purine metabolism. Proteins placed by automatic annotation (unreviewed entries).

Other members. Genes: DI396_11885 (A0A2V4NC00)
